# Protein modification > lipidation > Cys-linked prenylation > farnesyl-L-cysteine lyase (FLCY)

Organism: Triticum aestivum
Source: MapMan bin assignment (PLAZA 5.0)

Genes assigned to this bin (3):
- LOC123047537 (farnesylcysteine lyase)
- LOC123055345 (farnesylcysteine lyase)
- LOC123191158 (farnesylcysteine lyase)

Identifier: 18.3.2.2
Parent bin: Protein modification > lipidation > Cys-linked prenylation
